Archaeal ribosomal proteins in Natronomonas pharaonis DSM 2160

Genome GCF_000026045.1 (Euryarchaeota); 25 of 33 orthologous groups present.

- Rpl7Ae, Ribosomal protein L7Ae (RNA K-turn-binding protein) (COG1358): NP_RS09040 (WP_011323539.1, 120 aa)
- RPP1A, Ribosomal protein L12E/L44/L45/RPP1/RPP2 (COG2058): NP_RS10975 (WP_011323930.1, 116 aa)
- RPL15A, Ribosomal protein L15E (COG1632): NP_RS00615 (WP_011321853.1, 196 aa)
- RPL18A, Ribosomal protein L18E (COG1727): NP_RS07010 (WP_011323134.1, 117 aa)
- RPL19A, Ribosomal protein L19E (COG2147): NP_RS12055 (WP_011324148.1, 149 aa)
- RPL20A, Ribosomal protein L20A (L18A) (COG2157): NP_RS00465 (WP_011321823.1, 57 aa)
- RPL21A, Ribosomal protein L21E (COG2139): NP_RS09100 (WP_011323551.1, 97 aa)
- RPL24A, Ribosomal protein L24E (COG2075): NP_RS09050 (WP_011323541.1, 107 aa)
- RPL31A, Ribosomal protein L31E (COG2097): NP_RS02540 (WP_011322233.1, 90 aa)
- Rpl32e, Ribosomal protein L32E (COG1717): NP_RS12050 (WP_011324147.1, 240 aa)
- RPL43A, Ribosomal protein L37AE/L43A (COG1997): NP_RS12885 (WP_011324317.1, 86 aa)
- RPL37A, Ribosomal protein L37E (COG2126): NP_RS10655 (WP_011323862.1, 57 aa)
- RPL39, Ribosomal protein L39E (COG2167): NP_RS02535 (WP_011322232.1, 50 aa)
- RPL40A, Ribosomal protein L40E (COG1552): NP_RS00235 (WP_011321777.1, 49 aa)
- RPL42A, Ribosomal protein L44E (COG1631): NP_RS04030 (WP_011322532.1, 93 aa)
- RPS3A, Ribosomal protein S3AE (COG1890): NP_RS07955 (WP_011323318.1, 206 aa)
- RPS4A, Ribosomal protein S4E (COG1471): NP_RS12025 (WP_011324142.1, 237 aa)
- RPS6A, Ribosomal protein S6E (S10) (COG2125): NP_RS03415 (WP_011322410.1, 129 aa)
- RPS8A, Ribosomal protein S8E (COG2007): NP_RS11820 (WP_011324102.1, 123 aa)
- RPS17A, Ribosomal protein S17E (COG1383): NP_RS04930 (WP_011322716.1, 64 aa)
- RPS19A, Ribosomal protein S19E (S16A) (COG2238): NP_RS05630 (WP_011322859.1, 151 aa)
- RPS24A, Ribosomal protein S24E (COG2004): NP_RS12490 (WP_011324238.1, 105 aa)
- RPS27ae, Ribosomal protein S27AE (COG1998): NP_RS12485 (WP_011324237.1, 44 aa)
- RPS27A, Ribosomal protein S27E (COG2051): NP_RS04035 (WP_011322533.1, 57 aa)
- RPS28A, Ribosomal protein S28E/S33 (COG2053): NP_RS09045 (WP_011323540.1, 75 aa)
Not found in this genome: RPL13 (COG4352), RPL14A (COG2163), RPL30E (COG1911), RPL34A (COG2174), Rpl35A (COG2451), RPS25 (COG4901), RPS26B (COG4830), RPS30 (COG4919)
